7-cyano-7-deazaguanine biosynthesis in Natrinema altunense JCM 12890

Class: Purine metabolism. Proteins placed by automatic annotation (unreviewed entries).

Member: 7-carboxy-7-deazaguanine synthase (EC 4.3.99.3). Genes: queE (C485_03773, L9ZVN7)
  6-carboxy-5,6,7,8-tetrahydropterin + H(+) = 7-carboxy-7-carbaguanine + NH4(+) [RHEA:27974]
Member: 7-cyano-7-deazaguanine synthase (EC 6.3.4.20). Genes: queC (C485_03778, L9ZX19)
  7-carboxy-7-carbaguanine + NH4(+) + 2 ATP = 7-cyano-7-carbaguanine + 2 AMP + 2 diphosphate + 2 H(+) [RHEA:27982]
